# Predicted complex MAP3K14-TRO
Organism: Homo sapiens
Complex Portal accession: CPX-14949

Components:
TRO (Trophinin, UniProt Q12816)
MAP3K14 (Mitogen-activated protein kinase kinase kinase 14, UniProt Q99558)

hu.MAP: huMAP3_12315.1
Evidence: machine learning method evidence used in automatic assertion (ECO:0008004)